# Multi-process regulation > TOR (Target Of Rapamycin) signalling > TOR kinase substrates > TOR-dependent ribosomal protein S6 kinase (S6K)

Organism: Musa acuminata
Source: MapMan bin assignment (PLAZA 5.0)

Genes assigned to this bin (1):
- Ma05_g30250

Identifier: 27.10.2.1
Parent bin: Multi-process regulation > TOR (Target Of Rapamycin) signalling > TOR kinase substrates
